AGORA2 Lactobacillus gasseri JV V03: Lysine metabolism
Organism: Lactobacillus gasseri JV V03
5 reactions and 3 genes.
Reactions are grouped by the subsystem they have in other AGORA2 strains.

1. 4-hydroxy-tetrahydrodipicolinate synthase (4HTHDS)
   L-Aspartate 4-semialdehyde + Pyruvate <-> 4-hydroxy-tetrahydrodipicolinate + Water + proton  (cytoplasm)
   Genes: 525326.3.1780.peg

2. Lysine biosynthesis AAA pathway 2/AcetylCoA to Lysine (ACCOALYS2)
   N2-Acetyl-L-aminoadipyl-delta-phosphate + Nicotinamide adenine dinucleotide phosphate - reduced -> N2-Acetyl-L-aminoadipate semialdehyde + Nicotinamide adenine dinucleotide phosphate + hydrogenphosphate  (cytoplasm)
   Genes: HMPREF0514_RS03515 or WP_003648929.1

3. dihydrodipicolinate synthase (DHDPS), EC 4.3.3.7
   L-Aspartate 4-semialdehyde + Pyruvate -> 2,3-Dihydrodipicolinate + 2 Water + proton  (cytoplasm)

4. dihydrodipicolinate reductase (NADPH) (DHDPRy), EC 1.3.1.26
   2,3-Dihydrodipicolinate + proton + Nicotinamide adenine dinucleotide phosphate - reduced -> Nicotinamide adenine dinucleotide phosphate + 2,3,4,5-Tetrahydrodipicolinate  (cytoplasm)

5. 2,3,4,5-Tetrahydrodipicolinate conversion to L-2-Amino-6-oxopimelate (spontaneous) (L2A6OD2s)
   Water + proton + 2,3,4,5-Tetrahydrodipicolinate -> L-2-Amino-6-oxopimelate  (cytoplasm)

Genes: 525326.3.1780.peg, HMPREF0514_RS03515, WP_003648929.1